A KEGG organism pathway
Organism: Garra rufa (doctor fish) (Eukaryotes > Animals > Fishes > Cypriniformes)
Genes are placed on KEGG's reference pathway by orthology. The organism may not use every step.

[Reactions]
Phenylpyruvate <=> L-Phenylalanine. L-Phenylalanine + 2-Oxoglutarate <=> Phenylpyruvate + L-Glutamate (R00694, EC 2.6.1.1, 2.6.1.5). Catalysed by tyrosine aminotransferase: tat (141346028); aspartate aminotransferase, cytoplasmic: got1l1 (141300439), got1 (141325190); aspartate aminotransferase, mitochondrial: got2b (141331088), 141345467, got2a (141345486).
3-(4-Hydroxyphenyl)pyruvate <=> L-Tyrosine. L-Tyrosine + 2-Oxoglutarate <=> 3-(4-Hydroxyphenyl)pyruvate + L-Glutamate (R00734, EC 2.6.1.1, 2.6.1.5). Catalysed by tyrosine aminotransferase: tat; aspartate aminotransferase, cytoplasmic: got1l1, got1; aspartate aminotransferase, mitochondrial: got2b, 141345467, got2a.
L-Phenylalanine => Phenylpyruvate. L-Phenylalanine + H2O + Oxygen <=> Phenylpyruvate + Ammonia + Hydrogen peroxide (R00689, EC 1.4.3.2). Catalysed by L-amino-acid oxidase: il4i1 (141284335).
L-Phenylalanine => L-Tyrosine. Tetrahydrobiopterin + L-Phenylalanine + Oxygen <=> Dihydrobiopterin + L-Tyrosine + H2O (R01795, EC 1.14.16.1). Catalysed by phenylalanine-4-hydroxylase: pah (141333703).
L-Tyrosine => 3-(4-Hydroxyphenyl)pyruvate. L-Tyrosine + H2O + Oxygen <=> 3-(4-Hydroxyphenyl)pyruvate + Ammonia + Hydrogen peroxide (R00729, EC 1.4.3.2). Catalysed by L-amino-acid oxidase: il4i1.

The pathway described above: Phenylalanine, tyrosine and tryptophan biosynthesis - Garra rufa (doctor fish)
KEGG pathway grf00400
Class: Metabolism > Amino acid metabolism
